# Cytoskeleton organisation > microfilament network > actin polymerisation > Arp2/3 actin polymerization initiation complex > component ArpC3

Organism: Lotus japonicus
Source: MapMan bin assignment (PLAZA 5.0)

Genes assigned to this bin (1):
- Lj4g0017742

Identifier: 20.2.2.1.5
Parent bin: Cytoskeleton organisation > microfilament network > actin polymerisation > Arp2/3 actin polymerization initiation complex
